LRRC8E: predicted functional interactions
Reactome functional interaction network. Organism: Homo sapiens.

- LRRC8E has a predicted functional interaction (classifier score) with LRRC55 (0.93), LRRC8B (0.96), ORAI3 (0.90), TMC6 (0.94).